Organism: Picrophilus oshimae DSM 9789 DSM 9790, genome GCF_000008265.1 (Thermoplasmatota); 7 of 18 orthologous groups of one pathway present.

- GlpA, Glycerol-3-phosphate dehydrogenase (COG0578; EC 1.1.5.3): PTO_RS07740 (WP_011178287.1, 414 aa)
  a quinone + sn-glycerol 3-phosphate = dihydroxyacetone phosphate + a quinol
- GldA, Glycerol dehydrogenase (COG0371; EC 1.1.1.6): PTO_RS04500 (WP_011177651.1, 350 aa)
  glycerol + NAD(+) = dihydroxyacetone + NADH + H(+)
- PksG, 3-hydroxy-3-methylglutaryl CoA synthase (COG3425; EC 2.3.3.10): PTO_RS02040 (WP_011177185.1, 351 aa)
  acetoacetyl-CoA + acetyl-CoA + H2O = (3S)-3-hydroxy-3-methylglutaryl-CoA + CoA + H(+)
- HMG1, Hydroxymethylglutaryl-CoA reductase (COG1257; EC 1.1.1.34): PTO_RS05995 (WP_011177944.1, 410 aa)
  (R)-mevalonate + 2 NADP(+) + CoA = (3S)-3-hydroxy-3-methylglutaryl-CoA + 2 NADPH + 2 H(+)
- MVD1, Mevalonate pyrophosphate decarboxylase (COG3407; EC 4.1.1.33): PTO_RS02525 (WP_011177279.1, 349 aa), PTO_RS07105 (WP_011178157.1, 324 aa)
  (R)-5-diphosphomevalonate + ATP = isopentenyl diphosphate + ADP + CO2 + phosphate
- LldD, Isopentenyl-diphosphate delta-isomerase (COG1304; EC 5.3.3.2): PTO_RS02615 (WP_011177297.1, 349 aa), PTO_RS05340 (WP_011177813.1, 384 aa)
  isopentenyl diphosphate = dimethylallyl diphosphate
- IspA, Geranylgeranyl pyrophosphate synthase (COG0142; EC 2.5.1.10): PTO_RS04490 (WP_011177649.1, 345 aa), PTO_RS06295 (WP_011178000.1, 328 aa)
  isopentenyl diphosphate + (2E)-geranyl diphosphate = (2E,6E)-farnesyl diphosphate + diphosphate
Not found in this genome: GpsA (COG0240), DAK1 (COG2376), ERG12 (COG1577), ERG8 (COG3890), Idi (COG1443), Dxr (COG0743), IspD (COG1211), IspE (COG1947), IspF (COG0245), IspG (COG0821), IspH (COG0761)

Pathway or system: Isoprenoid biosynthesis.
